Choline biosynthesis III

Organism: Actinidia chinensis
Source: Plant Reactome R-ACH-1119276; GO: choline biosynthetic process (GO:0042425)

Inferred computationally, by protein orthology, from the curated rice pathway; names of forms and residue numbers follow that pathway's proteins.

Parent pathway: Fatty acid and lipid metabolism

Steps in order:

Step 1. phosphoryl-choline+CTP->CDP-choline+diphosphate
Inputs: ChoP + CTP
Outputs: CDP-Cho + PPi
Location: cytosol
Catalyst: Homologues of choline-phosphate cytidylyltransferase, choline-phosphate cytidylyltransferase activity (EC 2.7.7.15)
Where:
  ChoP = phosphocholine
  CDP-Cho = CDP-choline
  Homologues of choline-phosphate cytidylyltransferase = any of CEY00_Acc26458, CEY00_Acc19073
Follows, from another pathway: Choline biosynthesis I
Next: step 2

Step 2. CDP-choline+1,2-diacylglycerol->phosphatidylcholine+CMP
Inputs: DAG + CDP-Cho
Outputs: PC + CMP
Location: cytosol
Catalyst: Homologues of Diacylglycerol cholinephosphotransferase, diacylglycerol cholinephosphotransferase activity (EC 2.7.8.2)
Where:
  DAG = 1,2-diacyl-sn-glycerol
  PC = 1,2-diacyl-sn-glycero-3-phosphocholine
  CMP = cytidine 5'-monophosphate(2-)
  Homologues of Diacylglycerol cholinephosphotransferase = any of CEY00_Acc07087, CEY00_Acc10748, CEY00_Acc14120
Next: step 3

Step 3. phosphatidylcholine+H2O->choline+1,2-diacylglycerol-3-phosphate
Inputs: PC [cytosol] + H2O
Outputs: PA [cytosol] + Cho [cytosol]
Catalyst: phospholipase D [cytosol], D-type glycerophospholipase activity (EC 3.1.4.4)
Where:
  PA = phosphatidate(2-)
  Cho = choline
  phospholipase D = any of Homologues of phospholipase D, CEY00_Acc22295
  Homologues of phospholipase D = any of CEY00_Acc04515, CEY00_Acc23523, CEY00_Acc10459, CEY00_Acc01097

Participating genes (13): CEY00_Acc01097, CEY00_Acc04515, CEY00_Acc07087, CEY00_Acc10459, CEY00_Acc10748, CEY00_Acc12548, CEY00_Acc14120, CEY00_Acc19073, CEY00_Acc22169, CEY00_Acc22295, CEY00_Acc23523, CEY00_Acc26458, CEY00_Acc32594